Peptidoglycan biosynthesis in Paenibacillus glacialis

Class: Cell wall biogenesis. Proteins placed by automatic annotation (unreviewed entries).

Member: D-alanine--D-alanine ligase (EC 6.3.2.4). Genes: ddl (PGLA_17430, A0A162K547), ddl (PGLA_19080, A0A168ING4), vanB (PGLA_12535, A0A168KUN7)
  2 D-alanine + ATP = D-alanyl-D-alanine + ADP + phosphate + H(+) [RHEA:11224]
Member: UDP-N-acetylmuramate dehydrogenase (EC 1.3.1.98). Genes: murB (PGLA_15845, A0A162Q2Z3), murB (PGLA_23635, A0A168D678)
  UDP-N-acetyl-alpha-D-muramate + NADP(+) = UDP-N-acetyl-3-O-(1-carboxyvinyl)-alpha-D-glucosamine + NADPH + H(+) [RHEA:12248]
Member: glutamate racemase (EC 5.1.1.3). Genes: murI (PGLA_25770, A0A168BYZ3)
  L-glutamate = D-glutamate [RHEA:12813]
Member: UDP-N-acetylmuramoyl-L-alanine--D-glutamate ligase (EC 6.3.2.9). Genes: murD (PGLA_23645, A0A168D6A1)
  UDP-N-acetyl-alpha-D-muramoyl-L-alanine + D-glutamate + ATP = UDP-N-acetyl-alpha-D-muramoyl-L-alanyl-D-glutamate + ADP + phosphate + H(+) [RHEA:16429]
Member: UDP-N-acetylglucosamine 1-carboxyvinyltransferase (EC 2.5.1.7). Genes: murA (PGLA_08465, A0A162KC43), murA (PGLA_23630, A0A162LT49), murA (PGLA_10635, A0A168L5G4)
  phosphoenolpyruvate + UDP-N-acetyl-alpha-D-glucosamine = UDP-N-acetyl-3-O-(1-carboxyvinyl)-alpha-D-glucosamine + phosphate [RHEA:18681]
Member: UDP-N-acetylmuramate--L-alanine ligase (EC 6.3.2.8). Genes: murC (PGLA_00115, A0A168PE02)
  UDP-N-acetyl-alpha-D-muramate + L-alanine + ATP = UDP-N-acetyl-alpha-D-muramoyl-L-alanine + ADP + phosphate + H(+) [RHEA:23372]
Member: UDP-N-acetylmuramoyl-L-alanyl-D-glutamate--2,6-diaminopimelate ligase (EC 6.3.2.13). Genes: murE (PGLA_23660, A0A168D6E9)
  UDP-N-acetyl-alpha-D-muramoyl-L-alanyl-D-glutamate + meso-2,6-diaminopimelate + ATP = UDP-N-acetyl-alpha-D-muramoyl-L-alanyl-gamma-D-glutamyl-meso-2,6-diaminopimelate + ADP + phosphate + H(+) [RHEA:23676]
Member: UDP-N-acetylmuramoyl-tripeptide--D-alanyl-D-alanine ligase (EC 6.3.2.10). Genes: murF (PGLA_23655, A0A168D6E0)
  D-alanyl-D-alanine + UDP-N-acetyl-alpha-D-muramoyl-L-alanyl-gamma-D-glutamyl-meso-2,6-diaminopimelate + ATP = UDP-N-acetyl-alpha-D-muramoyl-L-alanyl-gamma-D-glutamyl-meso-2,6-diaminopimeloyl-D-alanyl-D-alanine + ADP + phosphate + H(+) [RHEA:28374]
Member: phospho-N-acetylmuramoyl-pentapeptide-transferase (EC 2.7.8.13). Genes: mraY (PGLA_23650, A0A168D6C0)
  UDP-N-acetyl-alpha-D-muramoyl-L-alanyl-gamma-D-glutamyl-meso-2,6-diaminopimeloyl-D-alanyl-D-alanine + di-trans,octa-cis-undecaprenyl phosphate = di-trans,octa-cis-undecaprenyl diphospho-N-acetyl-alpha-D-muramoyl-L-alanyl-D-glutamyl-meso-2,6-diaminopimeloyl-D-alanyl-D-alanine + UMP [RHEA:28386]
Member: undecaprenyldiphospho-muramoylpentapeptide beta-N-acetylglucosaminyltransferase (EC 2.4.1.227). Genes: murG (PGLA_03550, A0A168N374)
  di-trans,octa-cis-undecaprenyl diphospho-N-acetyl-alpha-D-muramoyl-L-alanyl-D-glutamyl-meso-2,6-diaminopimeloyl-D-alanyl-D-alanine + UDP-N-acetyl-alpha-D-glucosamine = di-trans,octa-cis-undecaprenyl diphospho-[N-acetyl-alpha-D-glucosaminyl-(1->4)]-N-acetyl-alpha-D-muramoyl-L-alanyl-D-glutamyl-meso-2,6-diaminopimeloyl-D-alanyl-D-alanine + UDP + H(+) [RHEA:31227]
Other members. Genes: PGLA_18820 (A0A162PW47), PGLA_25535 (A0A168BXD8), PGLA_26390 (A0A168C3F1), PGLA_08640 (A0A168LN31), PGLA_06000 (A0A168M4L2), PGLA_03900 (A0A168N592)
